One carbon pool by folate in unclassified Clostridiales 4 (metagenomic species pangenome msp_0783)
Subsystem of Gut microbiome atlas model msp_0783, a genome-scale metabolic model of unclassified Clostridiales 4 (metagenomic species pangenome msp_0783). It holds 7 reactions.
The model file names no subsystems; reactions are grouped by the subsystem or pathway that their identifiers have in BiGG, VMH, KEGG or MetaCyc, so a group may be only a fragment of its pathway.

1. 5,10-methylenetetrahydrofolate:NADP+ oxidoreductase (rxn00907), EC 1.5.1.5
   NADP + 5-10-Methylenetetrahydrofolate <-> NADPH + 5-10-Methenyltetrahydrofolate  (cytosol)

2. 5,10-Methenyltetrahydrofolate 5-hydrolase(decyclizing) (rxn01211), EC 3.5.4.9, 6.3.4.3
   H2O + 5-10-Methenyltetrahydrofolate <-> H+ + 10-Formyltetrahydrofolate  (cytosol)

3. 10-Formyltetrahydrofolate:L-methionyl-tRNA N-formyltransferase (rxn06538), EC 2.1.2.9
   10-Formyltetrahydrofolate + L-Methionyl-tRNA -> H+ + Tetrahydrofolate + N-Formylmethionyl-tRNA  (cytosol)

4. Formate:tetrahydrofolate ligase (ADP-forming) (rxn00690), EC 3.5.4.9, 6.3.4.3
   ATP + Formate + Tetrahydrofolate -> ADP + Phosphate + 10-Formyltetrahydrofolate  (cytosol)

5. 5,6,7,8-Tetrahydrofolate:NAD+ oxidoreductase (rxn14120), EC 1.5.1.3
   2 NAD + Tetrahydrofolate <-> 2 NADH + 2 H+ + Folate  (cytosol)

6. rxn03005, EC 2.1.2.2
   H2O + 5-10-Methenyltetrahydrofolate + GAR -> 2 H+ + Tetrahydrofolate + N-Formyl-GAR  (cytosol)

7. 5-methyltetrahydrofolate:NAD+ oxidoreductase (rxn04954), EC 1.5.1.20
   NADH + H+ + 5-10-Methylenetetrahydrofolate -> NAD + 5-Methyltetrahydrofolate  (cytosol)